Organism: Exobacillus caeni. Proteins placed by automatic annotation (unreviewed entries).

Sub-pathway: NH(3) and pyruvate from L-alanine
Step 1 of 1: alanine dehydrogenase (EC 1.4.1.1). Genes: ald (FCL54_02045, A0A5R9FA77)
  L-alanine + NAD(+) + H2O = pyruvate + NH4(+) + NADH + H(+) [RHEA:18405]

Pathway: L-alanine degradation via dehydrogenase pathway (amino-acid degradation) in Exobacillus caeni.
